S-adenosyl-L-methionine biosynthesis in Janibacter melonis

Class: Amino-acid biosynthesis. Proteins placed by automatic annotation (unreviewed entries).

Sub-pathway: S-adenosyl-L-methionine from L-methionine
Step 1 of 1: methionine adenosyltransferase (EC 2.5.1.6). Genes: metK (AWH69_12675, A0A176QC04)
  L-methionine + ATP + H2O = S-adenosyl-L-methionine + phosphate + diphosphate [RHEA:21080]
